Organism: Rattus norvegicus (translated from human by orthology)

Regulation collected from pathway and interaction resources:
1. A0A8I6GJX8 acts on [this gene product] [Cellinker; PMID 32589946]
2. Siglech acts on [this gene product] [Cellinker; PMID 32589946]
3. A0A0G2JSI8 regulates transcription of [this gene product] [HTRIdb; PMID 20610535]

Target: Kirrel3
Identifier: A0A8I5ZQV3